Organism: Aeromonas hydrophila subsp. hydrophila ATCC 7966. Proteins placed by automatic annotation (unreviewed entries).

Sub-pathway: glycolate from 2-phosphoglycolate
Step 1 of 1: phosphoglycolate phosphatase (EC 3.1.3.18). Genes: gph-2 (AHA_3184, A0KN24)
  2-phosphoglycolate + H2O = glycolate + phosphate [RHEA:14369]

Pathway: glycolate biosynthesis (organic acid metabolism) in Aeromonas hydrophila subsp. hydrophila ATCC 7966.
